Hematopoietic cell lineage - Sorex araneus (European shrew)
KEGG pathway sara04640
Organism: Sorex araneus (European shrew) (Eukaryotes > Animals > Mammals > Eulipotyphla)
The steps and any description are KEGG's general ones. This genome's genes are matched to them by orthology.
Class: Organismal Systems > Immune system

[Genes]
  DNTT (101551596): DNA nucleotidylexotransferase [K00977; EC 2.7.7.31]
  CD38 (101540160): ADP-ribosyl cyclase/cyclic ADP-ribose hydrolase 1 [K01242; EC 3.2.2.6, 2.4.99.20]
  MME (101554636): neprilysin [K01389; EC 3.4.24.11]
  TNF (101558664): tumor necrosis factor [K03156]
  CD55 (105943273): complement decay-accelerating factor [K04006]
  CD59 (101541698): CD59 glycoprotein [K04008]
  CR2 (101553017): complement receptor type 2 [K04012]
  IL1A (101548664): interleukin-1 alpha [K04383]
  IL1R1 (101537237): interleukin-1 receptor type 1 [K04386]
  IL1R2 (101536971): interleukin-1 receptor type 2 [K04387]
  CD14 (101551488): monocyte differentiation antigen CD14 [K04391]
  IL1B (101550075): interleukin-1 beta [K04519]
  IL6R (101555492): interleukin-6 receptor subunit alpha [K05055]
  IL11RA (101538942): interleukin-11 receptor subunit alpha [K05056]
  CSF3R (101554763): granulocyte colony-stimulating factor receptor [K05061]
  IL2RA (101546623): interleukin-2 receptor subunit alpha [K05068]
  IL4R (101557640): interleukin-4 receptor subunit alpha [K05071]
  IL7R (101554650): interleukin-7 receptor subunit alpha [K05072]
  IL9R (101552971): interleukin-9 receptor [K05073]
  EPOR (101545876): erythropoietin receptor [K05079]
  CSF1R (101544839): macrophage colony-stimulating factor 1 receptor [K05090; EC 2.7.10.1]
  KIT (101547411): mast/stem cell growth factor receptor Kit isoform X2 [K05091; EC 2.7.10.1]
  FLT3 (101545300): receptor-type tyrosine-protein kinase FLT3 [K05092; EC 2.7.10.1]
  IL6 (101540363): interleukin-6 [K05405]
  IL11 (101558539): interleukin-11 [K05417]
  CSF3 (101549371): granulocyte colony-stimulating factor [K05423]
  CSF2 (101537997): granulocyte-macrophage colony-stimulating factor [K05427]
  IL5 (101538806): interleukin-5 [K05428]
  IL4 (101539338): interleukin-4 [K05430]
  IL7 (101540970): interleukin-7 [K05431]
  EPO (101546751): erythropoietin [K05437]
  CSF1 (101547814): macrophage colony-stimulating factor 1 isoform X1 [K05453]
  FLT3LG (101541560): fms-related tyrosine kinase 3 ligand [K05454]
  KITLG (101540449): kit ligand isoform X2 [K05461]
  CD44 (101540636): CD44 antigen isoform X1 [K06256]
  101545905: platelet glycoprotein 4-like [K06259]
  CD36 (101546427): platelet glycoprotein 4-like isoform X1 [K06259]
  GP5 (101537966): platelet glycoprotein V [K06260]
  GP1BA (101547299): platelet glycoprotein Ib alpha chain [K06261]
  GP9 (101537482): platelet glycoprotein IX [K06263]
  CD1E (101541353): LOW QUALITY PROTEIN: T-cell surface glycoprotein CD1e, membrane-associated [K06448]
  CD1D (101558382): antigen-presenting glycoprotein CD1d [K06448]
  CD2 (101546231): T-cell surface antigen CD2 [K06449]
  CD3D (101545654): T-cell surface glycoprotein CD3 delta chain [K06450]
  CD3E (101545393): T-cell surface glycoprotein CD3 epsilon chain [K06451]
  CD3G (101545924): T-cell surface glycoprotein CD3 gamma chain [K06452]
  CD4 (101544961): T-cell surface glycoprotein CD4 [K06454]
  CD7 (101555601): T-cell antigen CD7 [K06457]
  CD8A (101550167): T-cell surface glycoprotein CD8 alpha chain [K06458]
  CD8B (101550431): T-cell surface glycoprotein CD8 beta chain [K06459]
  CD9 (101543999): CD9 antigen [K06460]
  ITGAM (101550876): integrin alpha-M [K06461]
  CD19 (101537136): B-lymphocyte antigen CD19 [K06465]
  MS4A1 (101556583): B-lymphocyte antigen CD20 [K06466]
  CD22 (101557662): B-cell receptor CD22 [K06467]
  FCER2 (101555742): low affinity immunoglobulin epsilon Fc receptor [K06468]
  CD24 (105942838): signal transducer CD24 [K06469]
  101550538: myeloid cell surface antigen CD33-like [K06473]
  101551071: myeloid cell surface antigen CD33-like [K06473]
  CD34 (101552212): hematopoietic progenitor cell antigen CD34 [K06474]
  CD37 (101539991): leukocyte antigen CD37 [K06475]
  ITGA2B (101552061): integrin alpha-IIb [K06476]
  ITGA1 (101550678): integrin alpha-1 [K06480]
  ITGA2 (101551216): integrin alpha-2 [K06481]
  ITGA3 (101539335): integrin alpha-3 [K06482]
  ITGA4 (101550644): integrin alpha-4 [K06483]
  ITGA5 (101548089): LOW QUALITY PROTEIN: integrin alpha-5 [K06484]
  ITGA6 (101557845): integrin alpha-6 [K06485]
  ITGB3 (101558008): integrin beta-3 [K06493]
  TFRC (101537770): transferrin receptor protein 1 [K06503]
  101537059: HLA class II histocompatibility antigen, DQ beta 1 chain-like [K06752]
  101537584: LOW QUALITY PROTEIN: HLA class II histocompatibility antigen, DQ beta 1 chain-like [K06752]
  101537862: LOW QUALITY PROTEIN: HLA class II histocompatibility antigen, DQ beta 1 chain-like [K06752]
  101538134: HLA class II histocompatibility antigen, DQ beta 2 chain-like [K06752]
  101538664: SLA class II histocompatibility antigen, DQ haplotype C beta chain-like [K06752]
  101538932: LOW QUALITY PROTEIN: rano class II histocompatibility antigen, A beta chain-like [K06752]
  101539188: HLA class II histocompatibility antigen, DQ beta 1 chain-like [K06752]
  101539716: LOW QUALITY PROTEIN: HLA class II histocompatibility antigen, DQ beta 1 chain-like [K06752]
  101540504: DLA class II histocompatibility antigen, DR-1 beta chain-like [K06752]
  101540766: HLA class II histocompatibility antigen, DR alpha chain [K06752]
  101544551: SLA class II histocompatibility antigen, DQ haplotype D alpha chain-like isoform X1 [K06752]
  101544821: SLA class II histocompatibility antigen, DQ haplotype D alpha chain-like isoform X1 [K06752]
  101557827: HLA class II histocompatibility antigen, DM alpha chain [K06752]
  101558101: HLA class II histocompatibility antigen, DM beta chain [K06752]
  101558910: HLA class II histocompatibility antigen, DQ beta 1 chain-like [K06752]
  101559440: HLA class II histocompatibility antigen, DQ beta 2 chain-like [K06752]
  THPO (101545913): thrombopoietin [K06854]
  101546778: LOW QUALITY PROTEIN: putative V-set and immunoglobulin domain-containing-like protein IGHV4OR15-8 [K06856]
  101553484: LOW QUALITY PROTEIN: uncharacterized protein LOC101553484 [K06856]
  101557492: uncharacterized protein LOC101557492 [K06856]
  ANPEP (101545346): aminopeptidase N [K11140; EC 3.4.11.2]
